Lysine degradation II

Organism: Citrullus lanatus
Source: Plant Reactome R-CLA-1119365

Inferred computationally, by protein orthology, from the curated rice pathway; names of forms and residue numbers follow that pathway's proteins.

Part of: Amino acid catabolism

Steps, following the curated links (steps without a link are placed after those that make their inputs):

Reaction 1: NADPH + L-Lys + alpha-ketoglutarate-----> SACN + H2O + NADP+
2OG [mitochondrial matrix] + L-Lys [mitochondrial matrix] + NADPH [mitochondrial matrix] -> H2O + NADP+ [mitochondrial matrix] + SACN [mitochondrial matrix]
Catalysed by: Cla011126 [mitochondrion], saccharopine dehydrogenase (NADP+, L-lysine-forming) activity (EC 1.5.1.8)
Where:
  2OG = 2-oxoglutarate(2-)
  L-Lys = L-lysinium(1+)
  SACN = L-saccharopinate(1-)

Reaction 2: Saccharopine ---> 2-aminoadipate-6-semialdehyde
H2O + SACN [plastid] + NAD+ [plastid stroma] -> 2-aminoadipate-6-semialdehyde [plastid] + L-Glu [plastid stroma] + NADH [plastid stroma]
Catalysed by: Cla008562 [plastid], saccharopine dehydrogenase (NAD+, L-glutamate-forming) activity (EC 1.5.1.9)
Where:
  2-aminoadipate-6-semialdehyde = allysine
  L-Glu = L-glutamate(1-)

Reaction 3: 2-aminoadipate-6-semialdehyde + NAD + H2O ---> alpha-aminoadipate + NADH
H2O + 2-aminoadipate-6-semialdehyde [mitochondrial matrix] + NAD+ [mitochondrial matrix] -> alpha-aminoadipate [mitochondrial matrix] + NADH [mitochondrial matrix]
Catalysed by: Cla015539 [mitochondrial matrix], L-aminoadipate-semialdehyde dehydrogenase [NAD(P)+] activity (EC 1.2.1.31)
Where:
  alpha-aminoadipate = 2-aminoadipic acid

Reaction 4: 2-ketoadipate + lipoamide ---> S-glutaryldihydroliopamide + CO2
2-OA + LIPAM -> S-glutaryldihydrolipoamide + CO2
Takes place in: mitochondrial matrix
Catalysed by: Homologues of 2-oxoglutarate dehydrogenase E1 component, oxoglutarate dehydrogenase (succinyl-transferring) activity (EC 1.2.4.2)
Where:
  2-OA = 2-oxoadipate(2-)
  LIPAM = lipoamide
  S-glutaryldihydrolipoamide = S(8)-glutaryldihydrolipoamide
  Homologues of 2-oxoglutarate dehydrogenase E1 component = any of Cla004020, Cla004691
Next: step 5

Reaction 5: S-glutaryldihydrolipoamide + succinyl-CoA ----> Glutaryl-CoA + S-succinyldihydrolipoamide
S-glutaryldihydrolipoamide + SUCC-CoA -> S-succinyldihydrolipoamide + GL-CoA
Takes place in: mitochondrial matrix
Catalysed by: Cla016316, dihydrolipoyllysine-residue succinyltransferase activity (EC 2.3.1.61)
Where:
  SUCC-CoA = succinyl-CoA(5-)
  S-succinyldihydrolipoamide = S(8)-succinyldihydrolipoamide
  GL-CoA = glutaryl-CoA(5-)

Genes (6): Cla004020, Cla004691, Cla008562, Cla011126, Cla015539, Cla016316